A KEGG organism pathway
Organism: Plautia stali symbiont (Prokaryotes > Bacteria > Enterobacteria > unclassified Enterobacteriaceae)
The steps and any description are KEGG's general ones. This genome's genes are matched to them by orthology.
Only part of this genome's gene assignments is listed here.

## Genes
* rpoA (E05_40460): DNA-directed RNA polymerase subunit alpha [K03040; EC 2.7.7.6]
* E05_00960: DNA-directed RNA polymerase subunit beta [K03043; EC 2.7.7.6]
* E05_00950: DNA-directed RNA polymerase subunit beta' [K03046; EC 2.7.7.6]
* rpoZ (E05_06100): DNA-directed RNA polymerase subunit omega [K03060; EC 2.7.7.6]

The pathway described above: RNA polymerase - Plautia stali symbiont
KEGG pathway psts03020
Class: Genetic Information Processing > Transcription
